Organism: Mus musculus (translated from human by orthology)

Regulation collected from pathway and interaction resources:
- Lhx2 (LIM/homeobox protein Lhx2) induces transcription of [this gene product] [ExTRI, NTNU.Curated; PMID 24634209]
- Otx2 induces transcription of [this gene product] [ExTRI, NTNU.Curated; PMID 24634209]
- Sox9 (Transcription factor SOX-9) induces transcription of [this gene product] [ExTRI, NTNU.Curated, ORegAnno, DoRothEA confidence D; PMID 24634209]

Target: Rpe65
Identifier: Q91ZQ5
Protein name: Retinoid isomerohydrolase